A KEGG organism pathway
Organism: Brevundimonas goettingensis (Prokaryotes > Bacteria > Alphaproteobacteria > Brevundimonas)
Projected from a reference pathway through KEGG orthologs, so not all of it need apply to this organism.

Reaction sequence 1
1. D-Glucose 1-phosphate => dTDP-glucose. dTTP + D-Glucose 1-phosphate <=> Diphosphate + dTDP-glucose (R02328, EC 2.7.7.24). Catalysed by glucose-1-phosphate thymidylyltransferase: rfbA (IFJ75_00610).
2. dTDP-glucose => dTDP-4-oxo-6-deoxy-D-glucose. dTDP-glucose <=> dTDP-4-oxo-6-deoxy-D-glucose + H2O (R06513, EC 4.2.1.46). Catalysed by dTDP-glucose 4,6-dehydratase: rfbB (IFJ75_00600).
3. dTDP-4-oxo-6-deoxy-D-glucose <=> dTDP-4-dehydro-beta-L-rhamnose (R06514, EC 5.1.3.13). Catalysed by dTDP-4-dehydrorhamnose 3,5-epimerase: rfbC (IFJ75_00595).
4. dTDP-4-dehydro-beta-L-rhamnose => dTDP-L-rhamnose. dTDP-L-rhamnose + NADP+ <=> dTDP-4-dehydro-beta-L-rhamnose + NADPH + H+ (R02777, EC 1.1.1.133). Catalysed by dTDP-4-dehydrorhamnose reductase: rfbD (IFJ75_00605).

Further reactions
D-Glucose 1-phosphate <=> D-Glucose 6-phosphate (R08639, EC 5.4.2.2). Catalysed by phosphoglucomutase: IFJ75_00520; phosphomannomutase / phosphoglucomutase: IFJ75_14135.
1D-myo-Inositol 3-phosphate => myo-Inositol. 1D-myo-Inositol 3-phosphate + H2O <=> myo-Inositol + Orthophosphate (R01187, EC 3.1.3.25). Catalysed by myo-inositol-1(or 4)-monophosphatase: IFJ75_09695, IFJ75_10545.
D-Glucose => D-Glucose 6-phosphate. ATP + D-Glucose <=> ADP + D-Glucose 6-phosphate (R00299, EC 2.7.1.2). Catalysed by glucokinase: glk (IFJ75_13910).

Compounds on the reference map, across all species
D-Glucose; D-Glucose 6-phosphate; D-Glucose 1-phosphate; myo-Inositol; Streptomycin; dTDP-4-dehydro-beta-L-rhamnose; 2,4,6/3,5-Pentahydroxycyclohexanone; dTDP-glucose; Streptidine 6-phosphate; Streptomycin 6-phosphate; 1-Amino-1-deoxy-scyllo-inositol; Dihydrostreptomycin 6-phosphate; 1-Amino-1-deoxy-scyllo-inositol 4-phosphate; 1-Guanidino-1-deoxy-scyllo-inositol 4-phosphate; 1D-1-Guanidino-3-amino-1,3-dideoxy-scyllo-inositol; dTDP-L-rhamnose; dTDP-L-dihydrostreptose; 1D-myo-Inositol 3-phosphate; 1-Guanidino-1-deoxy-scyllo-inositol; 1D-1-Guanidino-1-deoxy-3-dehydro-scyllo-inositol; O-(1->4)-alpha-L-Dihydrostreptosyl-streptidine 6-phosphate; NDP-N-methyl-L-glucosamine; N1-Amidinostreptamine 6-phosphate; dTDP-4-oxo-6-deoxy-D-glucose

The pathway described above: Streptomycin biosynthesis - Brevundimonas goettingensis
KEGG pathway bgoe00521
Class: Metabolism > Biosynthesis of other secondary metabolites

Streptomycin is an aminocyclitol-aminoglycoside antibiotic produced by Streptomyces griseus. Streptomycin consists of aminocyclitol (streptidine), 6-deoxyhexose (streptose), and N-methyl-L-glucosamine moieties, which are formed by independent biosynthetic pathways. All of the moieties are derived from D-glucose. The streptidine moiety is synthesized via myo-inositol, which is then oxidized at C-1 and transaminated to give scyllo-inosamine. After phosphorylation, the compound is transamidinated by arginine. The same procedure is repeated at the C-3 position. The streptose moiety is made from D-glucose via a dTDP-glucose pathway. The exact biosynthetic route for the N-methyl-L-glucosamine moiety is unknown, though the biosynthetic gene cluster have been proposed.

Modules complete in this genome
dTDP-L-Rha biosynthesis, Glc-1P => dTDP-L-Rha (M00793)

Related pathways
Polyketide sugar unit biosynthesis
